MapMan bin: Cell cycle organisation > organelle division > mitochondrion and peroxisome division > dynamin-like protein (DRP3)
Species: Eragrostis curvula
Database: MapMan bin assignment (PLAZA 5.0)
Identifier: 13.6.2.1
Parent bin: Cell cycle organisation > organelle division > mitochondrion and peroxisome division

Genes assigned to this bin (4):
EJB05_37396, EJB05_17925, EJB05_57490, EJB05_37389
